EMBL GEMs Clostridium saccharobutylicum DSM 13864: Reactions with no subsystem
Organism: Clostridium saccharobutylicum DSM 13864
19 reactions and 14 genes.

1. Alcohol dehydrogenase (butanol) NADP depnedent (ALCD4y), EC 1.1.1, 1.1.1.-, 1.1.1.1
   NADP+ + Butanol => Butanal + H+ + NADPH  (cytosol)
   Genes: CLSA_RS07875 [WP_022745035_1]

2. Arsenate reductase (thioredoxin) (ASR2), EC 1.20.4.4
   Arsenate + Reduced thioredoxin => Arsenite + H2O + Oxidized thioredoxin  (cytosol)
   Genes: CLSA_RS10550 [WP_022746310_1]

3. Cysteine transaminase irreversible (CYSTAi), EC 2.6.1.3
   L-Glutamate + Mercaptopyruvate => 2-Oxoglutarate + L-Cysteine  (cytosol)

4. Cysteine lyase (nadph) (CYSLY3)
   L-Cysteine + H+ + NADPH => L-Alanine + Hydrogen sulfide + NADP+  (cytosol)
   Genes: CLSA_RS20110 [WP_022750065_1]

5. Biomass reaction (Growth)
   0.000215957 10-Formyltetrahydrofolate + 0.497466 L-Alanine + 0.000215957 S-Adenosyl-L-methionine + 0.286451 L-Arginine + 0.233442 L-Asparagine + 0.233442 L-Aspartate + 52.4155 ATP + 0.00504062 Calcium + 0.00504062 Chloride + 0.000557809 CoA + 9.68419e-05 Co2+ + 0.129292 CTP + 0.000686609 Cu2+ + 0.0886878 L-Cysteine + 0.0253397 DATP + 0.0261638 DCTP + 0.0261638 DGTP + 0.0253397 DTTP + 0.000215957 FAD + 0.00650293 Fe2+ + 0.00756142 Fe3+ + 0.254849 L-Glutamine + 0.254849 L-Glutamate + 0.59329 Glycine + 0.208303 GTP + 47.0666 H2O + 0.0917461 L-Histidine + 0.281354 L-Isoleucine + 0.189029 Potassium + 0.436303 L-Leucine + 0.332324 L-Lysine + 0.148832 L-Methionine + 0.00840103 Magnesium + 0.000215957 5,10-Methylenetetrahydrofolate + 0.000669178 Mn2+ + 9.68419e-05 Menaquinol 8 + 0.00177318 NAD+ + 0.000432883 NADP+ + 0.179414 L-Phenylalanine + 0.214074 L-Proline + 0.000215957 Pyridoxal 5'-phosphate + 0.000215957 Riboflavin + 0.208977 L-Serine + 0.004201 Sulfate + 0.000215957 5,6,7,8-Tetrahydrofolate + 0.000215957 Thiamine diphosphate + 0.245675 L-Threonine + 0.0550478 L-Tryptophan + 0.133541 L-Tyrosine + 0.0968419 Undecaprenyl-diphospho-N-acetylmuramoyl-(N-acetylglucosamine)-L-ala-D-glu-meso-2,6-diaminopimeloyl-D-ala-D-ala + 0.139553 UTP + 0.409798 L-Valine + 0.000330231 Zinc => 52.2462 ADP + 52.2462 H+ + 52.242 Phosphate + 0.749462 Diphosphate  (cytosol)

6. SCYSSL (SCYSSL_1)
   2 Reduced glutathione + S-Sulfo-L-cysteine <=> L-Cysteine + Oxidized glutathione + H+ + Sulfite  (cytosol)

7. Sulfite reductase (ferredoxin dependent) (SULR3_1)
   8 H+ + Sulfite + 3 Ferredoxin (reduced form 4:2) => 3 H2O + Hydrogen sulfide + 3 Ferredoxin (oxidized form 4:2)  (cytosol)

8. Oxygen Independent coproporphyrinogen-III oxidase (CPPPGOAN2_1)
   2 S-Adenosyl-L-methionine + Coproporphyrinogen III + 2 NADPH + 2 Ferredoxin (oxidized form 4:2) => 2 CO2 + 2 5'-Deoxyadenosine + 2 H+ + 2 L-Methionine + 2 NADP+ + Protoporphyrinogen IX + 2 Ferredoxin (reduced form 4:2)  (cytosol)
   Genes: hemW [WP_041716101_1]

9. Ferredoxin : nadp reductase (FRNDPR2r_1)
   H+ + NADH + 2 NADP+ + Ferredoxin (reduced form 4:2) => NAD+ + 2 NADPH + Ferredoxin (oxidized form 4:2)  (cytosol)
   Genes: gltA [WP_022745041_1]

10. Pyruvate synthase (POR_2)
   CoA + Pyruvate + Ferredoxin (oxidized form 4:2) <=> Acetyl-CoA + CO2 + H+ + Ferredoxin (reduced form 4:2)  (cytosol)
   Genes: nifJ [WP_022746351_1] or nifJ [WP_022749357_1]

11. Cystathionine b synthase (CYSTS_2)
   L-Homocysteine + L-Serine => H2O + L Cystathionine  (cytosol)

12. Cystathionine g lyase (CYSTGL_1)
   H2O + L Cystathionine => 2-Oxobutanoate + L-Cysteine + Ammonium  (cytosol)
   Genes: CLSA_RS01415 [WP_022743624_1]

13. 3 hydroxyacyl CoA dehydratase  3 hydroxydodecanoyl CoA (ECOAH5_2)
   (S)-3-Hydroxydodecanoyl-CoA <=> H2O + Trans Dodec 2 enoyl CoA  (cytosol)
   Genes: CLSA_RS01735 [WP_022743695_1]

14. Glutaredoxin reductase (GRXR), EC 1.8.4.2
   Glutaredoxin (oxidized) + 2 Reduced glutathione => Glutaredoxin (reduced) + Oxidized glutathione  (cytosol)
   Genes: CLSA_RS00865 [WP_022743524_1]

15. Glutathione peroxidase (GTHPe_1)
   Oxidized glutathione + 2 H2O <=> 2 Reduced glutathione + Hydrogen peroxide  (extracellular space)
   Genes: CLSA_RS18165 [WP_022748668_1]

16. 3 hydroxyacyl CoA dehydrogenase  acetoacetyl CoA (HACD1_2)
   Acetoacetyl-CoA + H+ + NADH <=> NAD+ + S 3 Hydroxybutyryl CoA  (cytosol)
   Genes: CLSA_RS01755 [WP_022743699_1]

17. 3 hydroxyacyl CoA dehydratase  3 hydroxybutanoyl CoA (ECOAH1_2)
   S 3 Hydroxybutyryl CoA <=> Crotonoyl-CoA + H2O  (cytosol)
   Genes: CLSA_RS01735 [WP_022743695_1]

18. NADH oxidase (NOX), EC 1.6.3.3
   H+ + NADH + O2 => Hydrogen peroxide + NAD+  (cytosol)
   Genes: CLSA_RS13650 [WP_022746944_1] and CLSA_RS13645 [WP_041716621_1]

19. Phosphoglycerate mutase (PGM_1), EC 5.4.2.12
   3-Phospho-D-glycerate <=> D-Glycerate 2-phosphate  (cytosol)
   Genes: CLSA_RS12220 [WP_022746652_1]

Genes: CLSA_RS07875, CLSA_RS10550, hemW, CLSA_RS20110, CLSA_RS01415, CLSA_RS01735, gltA, CLSA_RS00865, CLSA_RS18165, CLSA_RS01755, CLSA_RS13650, CLSA_RS13645, CLSA_RS12220, nifJ